Heme synthesis in Paeniclostridium sordellii W2945
Subsystem of AGORA2 Paeniclostridium sordellii W2945, a genome-scale metabolic model of Paeniclostridium sordellii W2945, version 2.01. It holds 5 reactions and 5 genes.
Reactions are grouped by the subsystem they have in other AGORA2 strains.

1. Coproporphyrinogen Oxidase (O2 Required) (CPPPGO), EC 1.3.3.3
   Coproporphyrinogen III + 2 H+ + O2 -> 2 CO2 + 2 H2O + Protoporphyrinogen IX  (cytoplasm)
   Genes: Paeniclostridium_sordellii_W2945__.RAST.CDS.176
   Rhea 18260; KEGG R03220; MetaNetX MNXR96880

2. glutamate-1-semialdehyde aminotransferase (G1SAT), EC 5.4.3.8
   L-Glutamate 1-semialdehyde <-> 5-Amino-4-oxopentanoate  (cytoplasm)
   Genes: Paeniclostridium_sordellii_W2945__.RAST.CDS.24
   MetaNetX MNXR2422

3. Porphobilinogen Synthase (PPBNGS), EC 4.2.1.24
   2 5-Amino-4-oxopentanoate -> 2 H2O + H+ + Porphobilinogen  (cytoplasm)
   Genes: Paeniclostridium_sordellii_W2945__.RAST.CDS.23
   Rhea 24067; KEGG R00036; MetaNetX MNXR103095

4. Hydroxymethylbilane Synthase (HMBS), EC 2.5.1.61, 4.3.1.8
   H2O + 4 Porphobilinogen -> Hydroxymethylbilane + 4 Ammonium  (cytoplasm)
   Genes: Paeniclostridium_sordellii_W2945__.RAST.CDS.21
   Rhea 13188; KEGG R00084; MetaNetX MNXR100658

5. Uroporphyrinogen-Iii Synthase (UPP3S), EC 4.2.1.75
   Hydroxymethylbilane -> H2O + Uroporphyrinogen III  (cytoplasm)
   Genes: Paeniclostridium_sordellii_W2945__.RAST.CDS.22
   KEGG R03165; MetaNetX MNXR105139